One subsystem of AGORA2 Enterococcus flavescens ERR2221403, a genome-scale metabolic model of Enterococcus flavescens ERR2221403, version 2.01: 10 reactions and 8 genes.

- ATP + NAD+ -> ADP + H+ + NADP+ in the cytosol. NAD Kinase (EC 2.7.1.23), encoded by ERR2221403.contigs.RAST.CDS.2196.
- dTTP + NAD+ -> dTDP + H+ + NADP+ in the cytosol. NAD kinase (dTTP) (EC 2.7.1.23), encoded by ERR2221403.contigs.RAST.CDS.2196.
- Hydrogen peroxide + H+ + NADH -> 2 H2O + NAD+ in the cytosol. NADH peroxidase, encoded by ERR2221403.contigs.RAST.CDS.1152.
- phosphate + N-Ribosylnicotinamide <-> H+ + Nicotinamide + alpha-D-Ribose 1-phosphate in the cytosol. Purine-Nucleoside Phosphorylase (EC 2.4.2.-, 2.4.2.1), encoded by ERR2221403.contigs.RAST.CDS.3255 or ERR2221403.contigs.RAST.CDS.3254.
- H2O + Nicotinamide -> Nicotinate + Ammonium in the cytosol. nicotinamidase (EC 3.5.1.19), encoded by ERR2221403.contigs.RAST.CDS.756.
- H+ + Nicotinate + 5-Phospho-alpha-D-ribose 1-diphosphate -> Nicotinate D-ribonucleotide + Diphosphate in the cytosol. NAPRTase (EC 2.4.2.11), encoded by ERR2221403.contigs.RAST.CDS.1888.
- ATP + H+ + Nicotinate D-ribonucleotide -> Deamino-NAD+ + Diphosphate in the cytosol. Nicotinate-Nucleotide Adenylyltransferase (EC 2.7.7.1, 2.7.7.18), encoded by ERR2221403.contigs.RAST.CDS.866.
- ATP + Deamino-NAD+ + Ammonium -> AMP + H+ + NAD+ + Diphosphate in the cytosol. NAD synthase (nh3) (EC 6.3.1.5, 6.3.5.1), encoded by ERR2221403.contigs.RAST.CDS.1889.
- 5,6-Dimethylbenzimidazole + Nicotinate D-ribonucleotide -> N1-(5-Phospho-alpha-D-ribosyl)-5,6-dimethylbenzimidazole + H+ + Nicotinate in the cytosol. Nicotinate-nucleotide dimethylbenzimidazole phosphoribosyltransferase (EC 2.4.2.21), no gene assigned.
- H+ + Nicotinate + alpha-D-Ribose 1-phosphate <-> Nicotinate D-ribonucleoside + phosphate in the cytosol. nucleotide phosphatase (EC 2.4.2.1), encoded by ERR2221403.contigs.RAST.CDS.3255 or ERR2221403.contigs.RAST.CDS.3254.

Subsystem: NAD metabolism